Protein biosynthesis
Vanilla planifolia, MapMan bin assignment (PLAZA 5.0)

Identifier: 17
Child terms with annotated genes: Protein biosynthesis > ribosome biogenesis (279); Protein biosynthesis > aminoacyl-tRNA synthetase activities (53); Protein biosynthesis > mRNA quality control (35); Protein biosynthesis > translation initiation (55); Protein biosynthesis > translation elongation (34); Protein biosynthesis > organelle machinery (130)

Protein biosynthesis > ribosome biogenesis (279):
HPP92_000068, HPP92_000278, HPP92_000855, HPP92_000932, HPP92_000959, HPP92_000976, HPP92_001002, HPP92_001036, HPP92_001050, HPP92_001080, HPP92_001087, HPP92_001106, HPP92_001137, HPP92_001316, HPP92_001514, HPP92_001536, HPP92_001664, HPP92_001699, HPP92_001733, HPP92_001952, HPP92_001993, HPP92_002021, HPP92_002146, HPP92_002410, HPP92_002436,
HPP92_002454, HPP92_002691, HPP92_002780, HPP92_002823, HPP92_002881, HPP92_002892, HPP92_002916, HPP92_002936, HPP92_002965, HPP92_002997, HPP92_003076, HPP92_003151, HPP92_003223, HPP92_003353, HPP92_003438, HPP92_003783, HPP92_003858, HPP92_003860, HPP92_003875, HPP92_003890, HPP92_004307, HPP92_004327, HPP92_004372, HPP92_004726, HPP92_004830,
HPP92_004879, HPP92_004980, HPP92_005091, HPP92_005131, HPP92_005472, HPP92_005610, HPP92_005624, HPP92_005716, HPP92_005827, HPP92_005844, HPP92_005906, HPP92_006231, HPP92_006270, HPP92_006327, HPP92_006463, HPP92_006777, HPP92_006805, HPP92_006810, HPP92_006833, HPP92_007002, HPP92_007229, HPP92_007303, HPP92_007508, HPP92_007599, HPP92_007623,
HPP92_007833, HPP92_008118, HPP92_008213, HPP92_008455, HPP92_008555, HPP92_008599, HPP92_008700, HPP92_008786, HPP92_008873, HPP92_009013, HPP92_009020, HPP92_009042, HPP92_009225, HPP92_009413, HPP92_009457, HPP92_009474, HPP92_009475, HPP92_009700, HPP92_009831, HPP92_010296, HPP92_010436, HPP92_010463, HPP92_010591, HPP92_010664, HPP92_010678,
HPP92_010732, HPP92_010767, HPP92_010813, HPP92_010888, HPP92_010890, HPP92_011070, HPP92_011246, HPP92_011509, HPP92_011687, HPP92_011692, HPP92_011847, HPP92_012261, HPP92_012262, HPP92_012290, HPP92_012414, HPP92_012833, HPP92_012968, HPP92_012977, HPP92_012994, HPP92_013499, HPP92_013604, HPP92_013720, HPP92_013756, HPP92_013994, HPP92_014004,
HPP92_014041, HPP92_014062, HPP92_014088, HPP92_014093, HPP92_014183, HPP92_014184, HPP92_014224, HPP92_014275, HPP92_014667, HPP92_014715, HPP92_014840, HPP92_014907, HPP92_014934, HPP92_015315, HPP92_015390, HPP92_015419, HPP92_015694, HPP92_015724, HPP92_015879, HPP92_015921, HPP92_015922, HPP92_015933, HPP92_015934, HPP92_016110, HPP92_016204,
HPP92_016480, HPP92_016537, HPP92_016601, HPP92_016610, HPP92_016646, HPP92_016647, HPP92_016652, HPP92_016799, HPP92_016825, HPP92_016963, HPP92_017029, HPP92_017043, HPP92_017079, HPP92_017224, HPP92_017397, HPP92_017406, HPP92_017418, HPP92_017674, HPP92_017697, HPP92_017822, HPP92_017833, HPP92_017907, HPP92_017999, HPP92_018102, HPP92_018121,
HPP92_018150, HPP92_018196, HPP92_018268, HPP92_018274, HPP92_018299, HPP92_018575, HPP92_018752, HPP92_018949, HPP92_019523, HPP92_019801, HPP92_019809, HPP92_019869, HPP92_019896, HPP92_020071, HPP92_020079, HPP92_020114, HPP92_020239, HPP92_020437, HPP92_020498, HPP92_020501, HPP92_020751, HPP92_020776, HPP92_020800, HPP92_020857, HPP92_021018,
HPP92_021240, HPP92_021342, HPP92_021399, HPP92_021424, HPP92_021500, HPP92_021519, HPP92_021610, HPP92_021781, HPP92_022077, HPP92_022759, HPP92_022843, HPP92_022874, HPP92_022900, HPP92_022999, HPP92_023430, HPP92_023518, HPP92_023525, HPP92_023636, HPP92_023719, HPP92_023861, HPP92_023899, HPP92_024171, HPP92_024229, HPP92_024252, HPP92_024437,
HPP92_024438, HPP92_024486, HPP92_024757, HPP92_024780, HPP92_024862, HPP92_024980, HPP92_024996, HPP92_025138, HPP92_025160, HPP92_025221, HPP92_025243, HPP92_025252, HPP92_025379, HPP92_025664, HPP92_025702, HPP92_025806, HPP92_025823, HPP92_025853, HPP92_025888, HPP92_025964, HPP92_026018, HPP92_026052, HPP92_026084, HPP92_026109, HPP92_026122,
HPP92_026144, HPP92_026146, HPP92_026314, HPP92_026429, HPP92_026485, HPP92_026528, HPP92_026555, HPP92_026630, HPP92_026689, HPP92_026744, HPP92_026815, HPP92_026819, HPP92_026977, HPP92_027002, HPP92_027317, HPP92_027318, HPP92_027371, HPP92_027481, HPP92_027501, HPP92_027556, HPP92_027641, HPP92_027741, HPP92_027837, HPP92_027878, HPP92_027892,
HPP92_028237, HPP92_028564, HPP92_028565, HPP92_028595

Protein biosynthesis > aminoacyl-tRNA synthetase activities (53):
HPP92_000360, HPP92_000770, HPP92_000835, HPP92_000901, HPP92_001141, HPP92_001179, HPP92_001209, HPP92_001947, HPP92_002350, HPP92_002531, HPP92_003784, HPP92_003825, HPP92_003859, HPP92_005111, HPP92_007175, HPP92_007845, HPP92_007958, HPP92_008878, HPP92_009933, HPP92_010332, HPP92_010422, HPP92_010423, HPP92_011708, HPP92_012310, HPP92_012745,
HPP92_013144, HPP92_013145, HPP92_013146, HPP92_013183, HPP92_013944, HPP92_014487, HPP92_014488, HPP92_015354, HPP92_015593, HPP92_015619, HPP92_015650, HPP92_016436, HPP92_017206, HPP92_019666, HPP92_020084, HPP92_020335, HPP92_021791, HPP92_022522, HPP92_022799, HPP92_023535, HPP92_024100, HPP92_024255, HPP92_024267, HPP92_024453, HPP92_026254,
HPP92_026795, HPP92_028053, HPP92_028069

Protein biosynthesis > mRNA quality control (35):
- HPP92_002179
- HPP92_002226
- HPP92_002978
- HPP92_003156
- HPP92_004463
- HPP92_004491
- HPP92_005443
- HPP92_009103
- HPP92_009361
- HPP92_010927
- HPP92_010928
- HPP92_010948
- HPP92_011420
- HPP92_011793
- HPP92_012011
- HPP92_012608
- HPP92_012733
- HPP92_012734
- HPP92_012817
- HPP92_013529
- HPP92_014871
- HPP92_014889
- HPP92_014893
- HPP92_014919
- HPP92_015074
- HPP92_016191
- HPP92_017237
- HPP92_019110
- HPP92_019221
- HPP92_020677
- HPP92_020873
- HPP92_023797
- HPP92_025769
- HPP92_027055
- HPP92_028114

Protein biosynthesis > translation initiation (55):
HPP92_000106, HPP92_000197, HPP92_000510, HPP92_000551, HPP92_001295, HPP92_002193, HPP92_004361, HPP92_005857, HPP92_005911, HPP92_006214, HPP92_006701, HPP92_007723, HPP92_010058, HPP92_010085, HPP92_010094, HPP92_011073, HPP92_011166, HPP92_013324, HPP92_014008, HPP92_014154, HPP92_014174, HPP92_014262, HPP92_015274, HPP92_016595, HPP92_016860,
HPP92_016891, HPP92_016926, HPP92_017196, HPP92_017612, HPP92_018130, HPP92_018169, HPP92_018195, HPP92_018355, HPP92_018911, HPP92_019310, HPP92_019593, HPP92_020238, HPP92_020916, HPP92_021386, HPP92_021668, HPP92_021901, HPP92_022495, HPP92_022915, HPP92_023711, HPP92_023907, HPP92_023911, HPP92_023943, HPP92_024687, HPP92_025719, HPP92_026035,
HPP92_026057, HPP92_026838, HPP92_027336, HPP92_027384, HPP92_028477

Protein biosynthesis > translation elongation (34):
HPP92_010148, HPP92_007745, HPP92_014582, HPP92_001732, HPP92_027733, HPP92_012424, HPP92_001658, HPP92_013083, HPP92_016017, HPP92_012832, HPP92_016731, HPP92_015896, HPP92_012054, HPP92_016809, HPP92_016636, HPP92_008715, HPP92_026026, HPP92_010219, HPP92_021890, HPP92_011031, HPP92_012423, HPP92_007603, HPP92_007825, HPP92_026502, HPP92_013894,
HPP92_020408, HPP92_016816, HPP92_018456, HPP92_015888, HPP92_014753, HPP92_014241, HPP92_012506, HPP92_016037, HPP92_015642

Protein biosynthesis > organelle machinery (130):
HPP92_004704 HPP92_011116 HPP92_011121 HPP92_025894 HPP92_020399 HPP92_016575 HPP92_003365 HPP92_017694 HPP92_014295 HPP92_012064 HPP92_025317 HPP92_009905 HPP92_018530 HPP92_024686 HPP92_006143 HPP92_005137 HPP92_027715 HPP92_022668 HPP92_005592 HPP92_000821 HPP92_013744 HPP92_018485 HPP92_015050 HPP92_027258 HPP92_026061
HPP92_016045 HPP92_021911 HPP92_009433 HPP92_003581 HPP92_005346 HPP92_017626 HPP92_027956 HPP92_022198 HPP92_014186 HPP92_012273 HPP92_011348 HPP92_008265 HPP92_028071 HPP92_027134 HPP92_024649 HPP92_016014 HPP92_019612 HPP92_013266 HPP92_026358 HPP92_024239 HPP92_010022 HPP92_008264 HPP92_016020 HPP92_003874 HPP92_024416
HPP92_013271 HPP92_011547 HPP92_000817 HPP92_022648 HPP92_025634 HPP92_028426 HPP92_009407 HPP92_011298 HPP92_013305 HPP92_028632 HPP92_013094 HPP92_027846 HPP92_018469 HPP92_018477 HPP92_007570 HPP92_005582 HPP92_013615 HPP92_027105 HPP92_014888 HPP92_021026 HPP92_021924 HPP92_012809 HPP92_008880 HPP92_021444 HPP92_026860
HPP92_023973 HPP92_000813 HPP92_004788 HPP92_014818 HPP92_015293 HPP92_020672 HPP92_020066 HPP92_013597 HPP92_013107 HPP92_005570 HPP92_001963 HPP92_000223 HPP92_019871 HPP92_019309 HPP92_001437 HPP92_009679 HPP92_011058 HPP92_002930 HPP92_027718 HPP92_021567 HPP92_025128 HPP92_024654 HPP92_008592 HPP92_020996 HPP92_003762
HPP92_000205 HPP92_018341 HPP92_008634 HPP92_016034 HPP92_024132 HPP92_008260 HPP92_016029 HPP92_007212 HPP92_025265 HPP92_011277 HPP92_020903 HPP92_022180 HPP92_021402 HPP92_010352 HPP92_018087 HPP92_028394 HPP92_001435 HPP92_026149 HPP92_004579 HPP92_006051 HPP92_010061 HPP92_011254 HPP92_021937 HPP92_014441 HPP92_005910
HPP92_021932 HPP92_016928 HPP92_003891 HPP92_025270 HPP92_003744
